EMBL GEMs Pseudogulbenkiania subflava DSM 22618: Transport, Outer Membrane
Organism: Pseudogulbenkiania subflava DSM 22618
33 reactions and 9 genes.
The model file names no subsystems; reactions are grouped by the subsystem or pathway that their identifiers have in BiGG, VMH, KEGG or MetaCyc, so a group may be only a fragment of its pathway.

- 1,4-alpha-D-glucan [extracellular space] => 1,4-alpha-D-glucan [periplasm]. 1,4-alpha-D-glucan transport via diffusion (extracellular to periplasm) irreversible (EC 2.4.1.161), encoded by WP_085274586.1.
- 2-Dehydro-D-gluconate [extracellular space] <=> 2-Dehydro-D-gluconate [periplasm]. Ketogluconate transport via diffusion  extracellular to periplasm, no gene assigned.
- 3,4-Dihydroxybenzoate [extracellular space] <=> 3,4-Dihydroxybenzoate [periplasm]. 3,4DHBZt2, no gene assigned.
- 4-Hydroxybenzaldehyde [extracellular space] <=> 4-Hydroxybenzaldehyde [periplasm]. 4-hydroxybenzaldehyde transport via diffusion (extracellular to periplasm), encoded by WP_085275871.1 or WP_085276968.1.
- 4-Hydroxybenzoate [extracellular space] <=> 4-Hydroxybenzoate [periplasm]. 4-Hydroxybenzoate transport (extracellular), encoded by WP_085275871.1 or WP_085276968.1.
- Arsenate [extracellular space] <=> Arsenate [periplasm]. Arsenate transporter (extracellular to periplasm), encoded by WP_085275871.1 or WP_085276968.1.
- Benzaldehyde [periplasm] <=> Benzaldehyde [extracellular space]. Benzaldehyde transport via diffusion (Extra-organism to periplasm), encoded by WP_085275871.1 or WP_085276968.1.
- Benzoate [extracellular space] <=> Benzoate [periplasm]. Benzoate transport via diffusion (extracellular to periplasm), encoded by WP_085275871.1 or WP_085276968.1.
- Chloramphenicol [periplasm] + H+ [periplasm] => H+ [cytosol] + Chloramphenicol [extracellular space]. Chloramphenicol transport via TolC system, encoded by WP_085275671.1 and WP_085275672.1 and WP_085277187.1.
- Dodecanoate (n-C12:0) [extracellular space] => Dodecanoate (n-C12:0) [periplasm]. Fatty acid (dodecanoate) transport via facilitated irreversible diffusion (extracellular to periplasm), encoded by WP_085277095.1.
- Doxorubicin [periplasm] + H+ [periplasm] => H+ [cytosol] + Doxorubicin [extracellular space]. Doxorubicin transport via TolC system, encoded by WP_085275671.1 and WP_085275672.1 and WP_085277187.1.
- Fe-enterobactin [extracellular space] + H+ [periplasm] => H+ [cytosol] + Fe-enterobactin [periplasm]. Fe-enterobactin transport via ton system (extracellular), no gene assigned.
- Fusidic acid [periplasm] + H+ [periplasm] => H+ [cytosol] + Fusidic acid [extracellular space]. Fusidic acid transport via TolC system, encoded by WP_085275671.1 and WP_085275672.1 and WP_085277187.1.
- Guanine [extracellular space] <=> Guanine [periplasm]. Guanine transport via diffusion (extracellular to periplasm), encoded by WP_085275871.1 or WP_085276968.1.
- Hexadecanoate (n-C16:0) [extracellular space] => Hexadecanoate (n-C16:0) [periplasm]. Hexadecanoate transport via facilitated irreversible diffusion (extracellular to periplasm), encoded by WP_085277095.1.
- Hexadecenoate (n-C16:1) [extracellular space] => Hexadecenoate (n-C16:1) [periplasm]. Hexadecenoate transport via facilitated irreversible diffusion (extracellular to periplasm), encoded by WP_085277095.1.
- 4-Hydroxyphenylacetate [extracellular space] <=> 4-Hydroxyphenylacetate [periplasm]. 4-hydroxyphenylacetate transport via diffusion (extracellular to periplasm), encoded by WP_085274912.1 or WP_085276424.1.
- Isobutyrate [extracellular space] <=> Isobutyrate [periplasm]. Isobutyrate transport via diffusion (extracellular to periplasm), encoded by WP_085275871.1 or WP_085276968.1.
- KDO(2)-lipid IV(A) [periplasm] => KDO(2)-lipid IV(A) [extracellular space]. KDO(2)-lipid IV A transport via vector (periplasm to extracellular), no gene assigned.
- Maltohexaose [extracellular space] => Maltohexaose [periplasm]. Maltohexaose transport via diffusion (extracellular to periplasm) irreversible, encoded by WP_085274586.1.
- Maltopentaose [extracellular space] => Maltopentaose [periplasm]. MaltopentaoseMaltotriose transport via diffusion (extracellular to periplasm) irreversible, encoded by WP_085274586.1.
- Maltose [extracellular space] => Maltose [periplasm]. MaltoseMaltotriose transport via diffusion (extracellular to periplasm) irreversible, encoded by WP_085274586.1.
- H+ [periplasm] + Minocycline [periplasm] => H+ [cytosol] + Minocycline [extracellular space]. Minocycline transport via TolC system, encoded by WP_085275671.1 and WP_085275672.1 and WP_085277187.1.
- Octadecanoate (n-C18:0) [extracellular space] => Octadecanoate (n-C18:0) [periplasm]. Octadecanoate transport via facilitated irreversible diffusion (extracellular to periplasm), encoded by WP_085277095.1.
- Octadecenoate (n-C18:1) [extracellular space] => Octadecenoate (n-C18:1) [periplasm]. Octadecenoate (n-C18:1) transport via facilitated irreversible diffusion (extracellular to periplasm), encoded by WP_085277095.1.
- Toluene [extracellular space] <=> Toluene [periplasm]. Toluene  outer membrane porin transport, encoded by WP_085275871.1 or WP_085276968.1.
- Tetradecanoate (n-C14:0) [extracellular space] => Tetradecanoate (n-C14:0) [periplasm]. Tetradecanoate transport via facilitated irreversible diffusion (extracellular to periplasm), encoded by WP_085277095.1.
- Tetradecenoate (n-C14:1) [extracellular space] => Tetradecenoate (n-C14:1) [periplasm]. Tetradecenoate transport via facilitated irreversible diffusion (extracellular to periplasm), encoded by WP_085277095.1.
- H+ [periplasm] + Tetracycline [periplasm] => H+ [cytosol] + Tetracycline [extracellular space]. Tetracycline transport via TolC system, encoded by WP_085275671.1 and WP_085275672.1 and WP_085277187.1.
- Novobiocin [extracellular space] <=> Novobiocin [periplasm]. Novobiocin transport via diffusion (extracellular to periplasm), spontaneous (no gene).
- H+ [periplasm] + Novobiocin [periplasm] => H+ [cytosol] + Novobiocin [extracellular space]. Novobiocin transport via TolC system, encoded by WP_085275671.1 and WP_085275672.1 and WP_085277187.1.
- Rifampin [extracellular space] <=> Rifampin [periplasm]. Rifampin transport via diffusion (extracellular to periplasm), spontaneous (no gene).
- H+ [periplasm] + Rifampin [periplasm] => H+ [cytosol] + Rifampin [extracellular space]. Rifampin transport via TolC system, encoded by WP_085275671.1 and WP_085275672.1 and WP_085277187.1.

Genes: WP_085274586.1, WP_085275871.1, WP_085276968.1, WP_085275671.1, WP_085275672.1, WP_085277187.1, WP_085277095.1, WP_085274912.1, WP_085276424.1